Pentose phosphate pathway - Apteryx mantelli mantelli (North Island brown kiwi)
KEGG pathway aam00030
Organism: Apteryx mantelli mantelli (North Island brown kiwi) (Eukaryotes > Animals > Birds > Palaeognathae)
Genes are placed on KEGG's reference pathway by orthology. The organism may not use every step.
Class: Metabolism > Carbohydrate metabolism

The pentose phosphate pathway is a process of glucose turnover that produces NADPH as reducing equivalents and pentoses as essential parts of nucleotides. There are two different phases in the pathway. One is irreversible oxidative phase in which glucose-6P is converted to ribulose-5P by oxidative decarboxylation, and NADPH is generated. The other is reversible non-oxidative phase in which phosphorylated sugars are interconverted to generate xylulose-5P, ribulose-5P, and ribose-5P. Phosphoribosyl pyrophosphate (PRPP) formed from ribose-5P is an activated compound used in the biosynthesis of histidine and purine/pyrimidine nucleotides. This pathway map also shows the Entner-Doudoroff pathway where 6-P-gluconate is dehydrated and then cleaved into pyruvate and glyceraldehyde-3P.

Pentose phosphate pathway (Pentose phosphate cycle) (module M00004, complete in this genome)
Step 1: beta-D-Glucose 6-phosphate => D-Glucono-1,5-lactone 6-phosphate. beta-D-Glucose 6-phosphate + NADP+ <=> D-Glucono-1,5-lactone 6-phosphate + NADPH + H+ (R02736, EC 1.1.1.363, 1.1.1.49). Catalysed by hexose-6-phosphate dehydrogenase: H6PD (106499029).
Step 2: D-Glucono-1,5-lactone 6-phosphate => 6-Phospho-D-gluconate. D-Glucono-1,5-lactone 6-phosphate + H2O <=> 6-Phospho-D-gluconate (R02035, EC 3.1.1.31). Catalysed by 6-phosphogluconolactonase: PGLS (106500176); hexose-6-phosphate dehydrogenase: H6PD.
Step 3: 6-Phospho-D-gluconate => D-Ribulose 5-phosphate. 6-Phospho-D-gluconate + NADP+ <=> D-Ribulose 5-phosphate + CO2 + NADPH + H+ (R01528, EC 1.1.1.44). Catalysed by 6-phosphogluconate dehydrogenase: PGD (106499068). Alternatively: 6-Phospho-D-gluconate + NAD+ <=> D-Ribulose 5-phosphate + CO2 + NADH + H+ (R10221, EC 1.1.1.343). Catalysed by 6-phosphogluconate dehydrogenase: PGD.
Step 4: D-Ribulose 5-phosphate <=> D-Xylulose 5-phosphate (R01529, EC 5.1.3.1). Catalysed by ribulose-phosphate 3-epimerase: RPE (106492384).
Step 5: From the product of step 3: D-Ribulose 5-phosphate <=> D-Ribose 5-phosphate. D-Ribose 5-phosphate <=> D-Ribulose 5-phosphate (R01056, EC 5.3.1.6). Catalysed by ribose 5-phosphate isomerase A: RPIA (106484889).
Step 6: D-Ribose 5-phosphate + D-Xylulose 5-phosphate <=> Sedoheptulose 7-phosphate + D-Glyceraldehyde 3-phosphate. Sedoheptulose 7-phosphate + D-Glyceraldehyde 3-phosphate <=> D-Ribose 5-phosphate + D-Xylulose 5-phosphate (R01641, EC 2.2.1.1). Catalysed by transketolase: TKT (106488644).
Step 7: Sedoheptulose 7-phosphate + D-Glyceraldehyde 3-phosphate <=> D-Erythrose 4-phosphate + D-Fructose 6-phosphate (R08575, EC 2.2.1.2). Catalysed by transaldolase: TALDO1 (106486732).
Step 8: D-Erythrose 4-phosphate + D-Xylulose 5-phosphate <=> D-Fructose 6-phosphate + D-Glyceraldehyde 3-phosphate. D-Fructose 6-phosphate + D-Glyceraldehyde 3-phosphate <=> D-Erythrose 4-phosphate + D-Xylulose 5-phosphate (R01067, EC 2.2.1.1). Catalysed by transketolase: TKT.
Step 9: D-Fructose 6-phosphate <=> alpha-D-Glucose 6-phosphate. alpha-D-Glucose 6-phosphate <=> D-Fructose 6-phosphate (R13199, EC 5.3.1.9). Catalysed by glucose-6-phosphate isomerase: GPI (106483312).
Step 10: alpha-D-Glucose 6-phosphate <=> beta-D-Glucose 6-phosphate (R02739, EC 5.3.1.9). Catalysed by glucose-6-phosphate isomerase: GPI.

Further reactions
D-Fructose 6-phosphate => D-Fructose 1,6-bisphosphate. ATP + D-Fructose 6-phosphate <=> ADP + D-Fructose 1,6-bisphosphate (R00756, EC 2.7.1.11). Catalysed by 6-phosphofructokinase 1: PFKP (106489973), 106491477, PFKL (106493717).
D-Fructose 1,6-bisphosphate <=> D-Glyceraldehyde 3-phosphate. D-Fructose 1,6-bisphosphate <=> Glycerone phosphate + D-Glyceraldehyde 3-phosphate (R01068, EC 4.1.2.13). Catalysed by fructose-bisphosphate aldolase, class I: ALDOB (106485136), ALDOC (106487798).
D-Ribose 5-phosphate <=> 5-Phospho-alpha-D-ribose 1-diphosphate. ATP + D-Ribose 5-phosphate <=> AMP + 5-Phospho-alpha-D-ribose 1-diphosphate (R01049, EC 2.7.6.1). Catalysed by ribose-phosphate pyrophosphokinase: PRPS1 (106485372).
D-Fructose 1,6-bisphosphate => D-Fructose 6-phosphate. D-Fructose 1,6-bisphosphate + H2O <=> D-Fructose 6-phosphate + Orthophosphate (R00762, EC 3.1.3.11). Catalysed by fructose-1,6-bisphosphatase I: 106484149, 106484151, 106486601, 106486602.
alpha-D-Glucose 6-phosphate <=> beta-D-Fructose 6-phosphate (R02740, EC 5.3.1.9). Catalysed by glucose-6-phosphate isomerase: GPI.
D-Gluconic acid => 6-Phospho-D-gluconate. ATP + D-Gluconic acid <=> ADP + 6-Phospho-D-gluconate (R01737, EC 2.7.1.12). Catalysed by gluconokinase: 106482749, 106485944.
D-Glycerate => 2-Phospho-D-glycerate. D-Glycerate + ATP <=> 2-Phospho-D-glycerate + ADP (R08572, EC 2.7.1.165). Catalysed by glycerate 2-kinase: GLYCTK (106487064).
D-Glucono-1,5-lactone => D-Gluconic acid. D-Glucono-1,5-lactone + H2O <=> D-Gluconic acid (R01519, EC 3.1.1.17). Catalysed by gluconolactonase: 106490874, 106490885.
D-Ribose <=> D-Ribose 5-phosphate. ATP + D-Ribose <=> ADP + D-Ribose 5-phosphate (R01051, EC 2.7.1.15). Catalysed by ribokinase: RBKS (106485495).
alpha-D-Ribose 1-phosphate <=> D-Ribose 5-phosphate (R01057, EC 5.4.2.2, 5.4.2.7). Catalysed by phosphoglucomutase: PGM1 (106487683); phosphoglucomutase / phosphopentomutase: PGM2 (106490181).
Sedoheptulose => Sedoheptulose 7-phosphate. ATP + Sedoheptulose <=> ADP + Sedoheptulose 7-phosphate (R01844, EC 2.7.1.14). Catalysed by sedoheptulokinase: SHPK (106493775).
2-Deoxy-D-ribose 1-phosphate <=> 2-Deoxy-D-ribose 5-phosphate (R02749, EC 5.4.2.7). Catalysed by phosphoglucomutase / phosphopentomutase: PGM2.
2-Deoxy-D-ribose 5-phosphate <=> D-Glyceraldehyde 3-phosphate. 2-Deoxy-D-ribose 5-phosphate <=> D-Glyceraldehyde 3-phosphate + Acetaldehyde (R01066, EC 4.1.2.4). Catalysed by deoxyribose-phosphate aldolase: DERA (106488289).
Deoxyribose <=> 2-Deoxy-D-ribose 5-phosphate. 2-Deoxy-D-ribose 5-phosphate + ADP <=> Deoxyribose + ATP (R02750, EC 2.7.1.15). Catalysed by ribokinase: RBKS.

Compounds on the reference map, across all species
Pyruvate; D-Glucose; D-Fructose 6-phosphate; D-Ribose 5-phosphate; D-Glyceraldehyde 3-phosphate; 5-Phospho-alpha-D-ribose 1-diphosphate; D-Ribose; 3-Phospho-D-glycerate; D-Glucono-1,5-lactone; D-Ribulose 5-phosphate; 2-Dehydro-3-deoxy-D-gluconate; beta-D-Glucose; D-Xylulose 5-phosphate; D-Gluconic acid; D-Glycerate; D-Erythrose 4-phosphate; 6-Phospho-D-gluconate; D-Fructose 1,6-bisphosphate; D-Glyceraldehyde; alpha-D-Ribose 1-phosphate; 2-Phospho-D-glycerate; alpha-D-Glucose 6-phosphate; 2-Deoxy-D-ribose 1-phosphate; 2-Deoxy-D-ribose 5-phosphate; D-Ribose 1,5-bisphosphate; beta-D-Glucose 6-phosphate; D-Ribulose 1,5-bisphosphate; 6-Phospho-2-dehydro-D-gluconate; D-Glucono-1,5-lactone 6-phosphate; Deoxyribose; Sedoheptulose; 2-Amino-2-deoxy-D-gluconate; 2-Dehydro-3-deoxy-6-phospho-D-gluconate; Sedoheptulose 7-phosphate; D-arabino-Hex-3-ulose 6-phosphate; 2-Keto-D-gluconic acid; D-Glucosaminate-6-phosphate

Modules complete in this genome
Pentose phosphate pathway (Pentose phosphate cycle) (M00004)
PRPP biosynthesis, ribose-5P => PRPP (M00005)
Pentose phosphate pathway, oxidative phase, glucose-6P => ribulose-5P (M00006)
Pentose phosphate pathway, non-oxidative phase, fructose-6P => ribose-5P (M00007)

Related pathways
Glycolysis / Gluconeogenesis; Pentose and glucuronate interconversions; Galactose metabolism; Purine metabolism; Pyrimidine metabolism; Histidine metabolism; Glyoxylate and dicarboxylate metabolism; Vitamin B6 metabolism
